Organism: Oryza alta
Source: MapMan bin assignment (PLAZA 5.0)

Genes assigned to this bin (2):
- GWHGAZTO052871
- GWHGAZTO021632

MapMan bin: Photosynthesis > calvin cycle > ribulose-1,5-bisphosphat carboxylase/oxygenase (RuBisCo) activity > RuBisCo assembly > assembly factor (RAF2)
Identifier: 1.2.1.2.6
Parent bin: Photosynthesis > calvin cycle > ribulose-1,5-bisphosphat carboxylase/oxygenase (RuBisCo) activity > RuBisCo assembly
